# Znf771
Organism: Mus musculus (translated from human by orthology)
Evidence: text mining, prediction, high-throughput screens or automatic expansion of pathway diagrams; not curated as such by hand
Identifier: Q8BJ90
Protein name: Zinc finger protein 771

Text-mined or predicted regulation:
Transcription factors without a cited paper, each regulates transcription of Znf771: Cebpa, Ctcf, Egr1, Ets1, Fos, Foxp1, Hnf4a, Mitf, Prdm14, Tfap2c [PAZAR, DoRothEA confidence D]